Nucleotide excision repair - Emergencia timonensis
KEGG pathway etm03420
Organism: Emergencia timonensis (Prokaryotes > Bacteria > Clostridia > Emergencia)
Genes are placed on KEGG's reference pathway by orthology. The organism may not use every step.
Class: Genetic Information Processing > Replication and repair

Nucleotide excision repair (NER) is a mechanism to recognize and repair bulky DNA damage caused by compounds, environmental carcinogens, and exposure to UV-light. In humans hereditary defects in the NER pathway are linked to at least three diseases: xeroderma pigmentosum (XP), Cockayne syndrome (CS), and trichothiodystrophy (TTD). The repair of damaged DNA involves at least 30 polypeptides within two different sub-pathways of NER known as transcription-coupled repair (TCR-NER) and global genome repair (GGR-NER). TCR refers to the expedited repair of lesions located in the actively transcribed strand of genes by RNA polymerase II (RNAP II). In GGR-NER the first step of damage recognition involves XPC-hHR23B complex together with XPE complex (in prokaryotes, uvrAB complex). The following steps of GGR-NER and TCR-NER are similar.

Genes:
  mfd (CE91St48_23030): transcription-repair-coupling factor [K03723; EC 5.6.2.4]
  uvrA (CE91St48_36630): UvrABC system protein A [K03701]
  uvrB (CE91St48_36640): UvrABC system protein B [K03702]
  uvrC (CE91St48_25110): UvrABC system protein C [K03703]
  CE91St48_26620: DNA helicase [K03657; EC 5.6.2.4]
  pcrA (CE91St48_36920): DNA helicase [K03657; EC 5.6.2.4]
  CE91St48_00150: hypothetical protein [K03657; EC 5.6.2.4]
  ligA (CE91St48_36910): DNA ligase [K01972; EC 6.5.1.2]
